Ether lipid metabolism - Pseudoalteromonas maricaloris DSM 15914
KEGG pathway pmaz00565
Organism: Pseudoalteromonas maricaloris DSM 15914 (Prokaryotes > Bacteria > other Gammaproteobacteria > Pseudoalteromonas)
Genes are placed on KEGG's reference pathway by orthology. The organism may not use every step.
Class: Metabolism > Lipid metabolism

## Reactions
  O-1-Alk-1-enyl-2-acyl-sn-glycero-3-phosphoethanolamine => 1-(1-Alkenyl)-sn-glycero-3-phosphoethanolamine. O-1-Alk-1-enyl-2-acyl-sn-glycero-3-phosphoethanolamine + H2O <=> 1-(1-Alkenyl)-sn-glycero-3-phosphoethanolamine + Carboxylate (R07379, EC 3.1.1.4). Catalysed by phospholipase A1/A2: R5H13_01255.
  1-Radyl-2-acyl-sn-glycero-3-phosphocholine => 1-Organyl-2-lyso-sn-glycero-3-phosphocholine. 1-Radyl-2-acyl-sn-glycero-3-phosphocholine + H2O <=> 1-Organyl-2-lyso-sn-glycero-3-phosphocholine + Carboxylate (R07387, EC 3.1.1.4). Catalysed by phospholipase A1/A2: R5H13_01255.
